A KEGG organism pathway
Organism: Methanohalobium evestigatum (Prokaryotes > Archaea > Methanobacteriota > Methanohalobium)
The steps and any description are KEGG's general ones. This genome's genes are matched to them by orthology.

Genes:
- Metev_2194: DNA mismatch repair protein MutS [K03555]
- Metev_2216: DNA mismatch repair protein MutS domain protein [K07456]
- Metev_2193: DNA mismatch repair protein MutL [K03572]
- Metev_0354: UvrD/REP helicase [K03657; EC 5.6.2.4]
- Metev_1754: exodeoxyribonuclease VII, large subunit [K03601; EC 3.1.11.6]
- Metev_1755: exodeoxyribonuclease VII, small subunit [K03602; EC 3.1.11.6]
- Metev_2046: phosphoesterase RecJ domain protein [K07462; EC 3.1.-.-]
- Metev_0206: phosphoesterase RecJ domain protein [K07462; EC 3.1.-.-]
- Metev_0669: DNA adenine methylase [K06223; EC 2.1.1.72]
- Metev_1124: proliferating cell nuclear antigen PcnA [K04802]
- Metev_0027: nucleic acid binding OB-fold tRNA/helicase-type [K07466]
- Metev_0890: DNA ligase I, ATP-dependent Dnl1 [K10747; EC 6.5.1.1, 6.5.1.6, 6.5.1.7]

The pathway described above: Mismatch repair - Methanohalobium evestigatum
KEGG pathway mev03430
Class: Genetic Information Processing > Replication and repair
